One subsystem of EMBL GEMs Campylobacter helveticus ATCC 51209, a genome-scale metabolic model of Campylobacter helveticus ATCC 51209: 37 reactions and 14 genes.
The model file names no subsystems; reactions are grouped by the subsystem or pathway that their identifiers have in BiGG, VMH, KEGG or MetaCyc, so a group may be only a fragment of its pathway.

- AMP + ATP <-> 2 ADP in the cytosol. Adenylate kinase (EC 2.7.4.3), encoded by CHELV3228_RS04935.
- Adenine + 5-Phospho-alpha-D-ribose 1-diphosphate -> AMP + Diphosphate in the cytosol. Adenine phosphoribosyltransferase (EC 2.4.2.8), encoded by apt.
- 2 ATP + H+ -> P1,P4-Bis(5'-adenosyl) tetraphosphate + Diphosphate in the cytosol. Ap4A synthetase (EC 2.7.7), encoded by lysS.
- P1,P4-Bis(5'-adenosyl) tetraphosphate + H2O -> 2 ADP + 2 H+ in the cytosol. Ap4A hydrolase (EC 3.6.1.41), no gene assigned.
- ATP + H+ + H2O -> ITP + Ammonium in the cytosol. ATP amine hydrolysis (spontaneous) (EC 3.5.4.18), spontaneous (no gene).
- AMP + ITP <-> ADP + IDP in the cytosol. Adentylate kinase (ITP), no gene assigned.
- H2O + ITP -> H+ + IMP + Diphosphate in the cytosol. Nucleoside triphosphate pyrophosphorylase (itp) (EC 3.6.1.8), encoded by rdgB.
- ATP + DAMP <-> ADP + DADP in the cytosol. Deoxyadenylate kinase (EC 2.7.4.3), encoded by CHELV3228_RS04815 or CHELV3228_RS04935.
- ATP + DADP <-> ADP + DATP in the cytosol. Nucleoside-diphosphate kinase (ATP:dADP) (EC 2.7.4.6), encoded by ndk.
- ATP + DGMP <-> ADP + DGDP in the cytosol. Deoxyguanylate kinase (dGMP:ATP) (EC 2.7.4.8), encoded by gmk.
- ATP + DGDP <-> ADP + DGTP in the cytosol. Nucleoside-diphosphate kinase (ATP:dGDP) (EC 2.7.4.6), encoded by ndk.
- ATP + Deoxyuridine -> ADP + DUMP + H+ in the cytosol. Deoxyuridine kinase (ATP:Deoxyuridine) (EC 2.7.1.21), encoded by CHELV3228_RS05035.
- ATP + DUMP <-> ADP + DUDP in the cytosol. Uridylate kinase (dUMP) (EC 2.7.4.9), encoded by tmk.
- ATP + DUDP <-> ADP + DUTP in the cytosol. Nucleoside-diphosphate kinase (ATP:dUDP) (EC 2.7.4.6), encoded by ndk.
- GTP + H+ + H2O -> Ammonium + XTP in the cytosol. GTP amine hydrolysis (spontaneous), spontaneous (no gene).
- H2O + XTP -> H+ + Diphosphate + Xanthosine 5'-phosphate in the cytosol. Nucleoside triphosphate pyrophosphorylase (xtp) (EC 3.6.1.66), encoded by rdgB.
- Hypoxanthine + 5-Phospho-alpha-D-ribose 1-diphosphate -> IMP + Diphosphate in the cytosol. Hypoxanthine phosphoribosyltransferase (Hypoxanthine) (EC 2.4.2.8), encoded by CHELV3228_RS01860.
- ATP + GDP <-> ADP + GTP in the cytosol. Nucleoside-diphosphate kinase (ATP:GDP) (EC 2.7.4.6), encoded by ndk.
- ATP + UDP <-> ADP + UTP in the cytosol. Nucleoside-diphosphate kinase (ATP:UDP) (EC 2.7.4.6), encoded by ndk.
- ATP + CDP <-> ADP + CTP in the cytosol. Nucleoside-diphosphate kinase (ATP:CDP) (EC 2.7.4.6), encoded by ndk.
- ATP + H+ + Nicotinate D-ribonucleotide <-> Deamino-NAD+ + Diphosphate in the cytosol. Nicotinate-nucleotide adenylyltransferase (EC 2.7.7.18), no gene assigned.
- DGMP + H2O -> Deoxyguanosine + Phosphate in the cytosol. 5'-nucleotidase (dGMP) (EC 3.1.3.89), no gene assigned.
- Deoxyguanosine + Phosphate <-> 2-Deoxy-D-ribose 1-phosphate + Guanine in the cytosol. Purine-nucleoside phosphorylase (Deoxyguanosine) (EC 2.4.2.4), no gene assigned.
- Phosphate + Thymidine <-> 2-Deoxy-D-ribose 1-phosphate + Thymine in the cytosol. Thymidine phosphorylase (EC 2.4.2.4), no gene assigned.
- Guanine + 5-Phospho-alpha-D-ribose 1-diphosphate -> GMP + Diphosphate in the cytosol. Guanine phosphoribosyltransferase (EC 2.4.2.8), encoded by CHELV3228_RS01860.
- ATP + GMP <-> ADP + GDP in the cytosol. Guanylate kinase (GMP:ATP) (EC 2.7.4.8), encoded by gmk.
- ADP + Reduced thioredoxin -> DADP + H2O + Oxidized thioredoxin in the cytosol. Ribonucleoside-diphosphate reductase (ADP) (EC 1.17.4.1), encoded by CHELV3228_RS00195 and CHELV3228_RS08840.
- GDP + Reduced thioredoxin -> DGDP + H2O + Oxidized thioredoxin in the cytosol. Ribonucleoside-diphosphate reductase (GDP) (EC 1.17.4.1), encoded by CHELV3228_RS00195 and CHELV3228_RS08840.
- CDP + Reduced thioredoxin -> DCDP + H2O + Oxidized thioredoxin in the cytosol. Ribonucleoside-diphosphate reductase (CDP) (EC 1.17.4.1), encoded by CHELV3228_RS00195 and CHELV3228_RS08840.
- ATP + DCDP <-> ADP + DCTP in the cytosol. Nucleoside-diphosphate kinase (ATP:dCDP) (EC 2.7.4.6), encoded by ndk.
- DCTP + H+ + H2O -> DUTP + Ammonium in the cytosol. DCTP deaminase (EC 3.5.4.13), encoded by dcd.
- Reduced thioredoxin + UDP -> DUDP + H2O + Oxidized thioredoxin in the cytosol. Ribonucleoside-diphosphate reductase (UDP) (EC 1.17.4.1), encoded by CHELV3228_RS00195 and CHELV3228_RS08840.
- ATP + Thymidine -> ADP + DTMP + H+ in the cytosol. Thymidine kinase (ATP:thymidine) (EC 2.7.1.21), encoded by tmk or CHELV3228_RS05035.
- ATP + DTMP <-> ADP + DTDP in the cytosol. DTMP kinase (EC 2.7.4.9), encoded by tmk.
- ATP + DTDP <-> ADP + DTTP in the cytosol. Nucleoside-diphosphate kinase (ATP:dTDP) (EC 2.7.4.6), encoded by ndk.
- ATP + UMP <-> ADP + UDP in the cytosol. UMP kinase (EC 2.7.4.4), encoded by pyrH.
- 5-Phospho-alpha-D-ribose 1-diphosphate + Xanthine -> Diphosphate + Xanthosine 5'-phosphate in the cytosol. Xanthine phosphoribosyltransferase (EC 2.4.2.8), encoded by CHELV3228_RS01860.

Subsystem: Nucleotide Salvage Pathway